Selenocysteinyl-tRNA(Sec) biosynthesis in Ophiocordyceps sinensis

Class: Aminoacyl-tRNA biosynthesis. Proteins placed by automatic annotation (unreviewed entries).

Other members. Genes: G6O67_004069 (A0A8H4LXV8), G6O67_004760 (A0A8H4PQ36)
